EMBL GEMs Shimia haliotis DSM 28453: Glycerophospholipid metabolism
Organism: Shimia haliotis DSM 28453
117 reactions and 18 genes.
The model file names no subsystems; reactions are grouped by the subsystem or pathway that their identifiers have in BiGG, VMH, KEGG or MetaCyc, so a group may be only a fragment of its pathway.

reaction | equation | compartment | EC | gene rule | PMID
Acyl-(acyl carrier protein):phosphate acyltransferase (C12:0) | Dodecanoyl-ACP (n-C12:0ACP) + H+ + Phosphate => Acyl carrier protein + Dodecanoly-phosphate (n-C12:0) | cytosol | - | WP_093319734.1 or (WP_054001569.1 and WP_093319734.1) | -
Acyl-phosphate:glycerol-3-phosphate acyltransferase (C12:0) | Dodecanoly-phosphate (n-C12:0) + Glycerol 3-phosphate => 1-dodecanoyl-sn-glycerol 3-phosphate + H+ + Phosphate | cytosol | - | WP_093324357.1 | -
1-tetradecanoyl-sn-glycerol 3-phosphate O-acyltransferase (n-C12:0) | 1-dodecanoyl-sn-glycerol 3-phosphate + Dodecanoyl-ACP (n-C12:0ACP) => Acyl carrier protein + 1,2-didodecanoyl-sn-glycerol 3-phosphate | cytosol | 2.3.1.51 | WP_093323008.1 | -
CDP-diacylglycerol synthetase (n-C12:0) | CTP + H+ + 1,2-didodecanoyl-sn-glycerol 3-phosphate => CDP-1,2-didodecanoylglycerol + Diphosphate | cytosol | 2.7.7.41 | WP_093320693.1 or WP_093323756.1 | -
Phosphatidylglycerol synthase (n-C12:0) | CDP-1,2-didodecanoylglycerol + Glycerol 3-phosphate => CMP + H+ + Phosphatidylglycerophosphate (didodecanoyl, n-C12:0) | cytosol | 2.7.8.5 | WP_093324367.1 | -
Phosphatidylglycerol phosphate phosphatase (n-C14:0) | H2O + Phosphatidylglycerophosphate (didodecanoyl, n-C12:0) => Phosphatidylglycerol (didodecanoyl, n-C12:0) + Phosphate | cytosol | 3.1.3.27 | WP_093320539.1 | -
Phosphatidylserine syntase (n-C12:0) | CDP-1,2-didodecanoylglycerol + L-Serine => CMP + H+ + Phosphatidylserine (didodecanoyl, n-C12:0) | cytosol | 2.7.8.8 | WP_093324563.1 | -
Phosphatidylserine decarboxylase (n-C12:0) | H+ + Phosphatidylserine (didodecanoyl, n-C12:0) => CO2 + Phosphatidylethanolamine (didodecanoyl, n-C12:0) | cytosol | 4.1.1.65 | - | -
Acyl-(acyl carrier protein):phosphate acyltransferase (C14:0) | H+ + Myristoyl-ACP (n-C14:0ACP) + Phosphate => Acyl carrier protein + Tetradecanoyl-phosphate (n-C14:0) | cytosol | - | WP_093319734.1 or (WP_054001569.1 and WP_093319734.1) | -
Acyl-phosphate:glycerol-3-phosphate acyltransferase (C14:0) | Glycerol 3-phosphate + Tetradecanoyl-phosphate (n-C14:0) => 1-tetradecanoyl-sn-glycerol 3-phosphate + H+ + Phosphate | cytosol | - | WP_093324357.1 | -
1-tetradecanoyl-sn-glycerol 3-phosphate O-acyltransferase (n-C14:0) | 1-tetradecanoyl-sn-glycerol 3-phosphate + Myristoyl-ACP (n-C14:0ACP) => Acyl carrier protein + 1,2-ditetradecanoyl-sn-glycerol 3-phosphate | cytosol | 2.3.1.51 | WP_093323008.1 | -
CDP-diacylglycerol synthetase (n-C14:0) | CTP + H+ + 1,2-ditetradecanoyl-sn-glycerol 3-phosphate => CDP-1,2-ditetradecanoylglycerol + Diphosphate | cytosol | 2.7.7.41 | WP_093320693.1 or WP_093323756.1 | -
Phosphatidylglycerol synthase (n-C14:0) | CDP-1,2-ditetradecanoylglycerol + Glycerol 3-phosphate => CMP + H+ + Phosphatidylglycerophosphate (ditetradecanoyl, n-C14:0) | cytosol | - | WP_093324367.1 | -
Phosphatidylglycerol phosphate phosphatase (n-C14:0) | H2O + Phosphatidylglycerophosphate (ditetradecanoyl, n-C14:0) => Phosphatidylglycerol (ditetradecanoyl, n-C14:0) + Phosphate | cytosol | - | WP_093320539.1 | -
Phosphatidylserine syntase (n-C14:0) | CDP-1,2-ditetradecanoylglycerol + L-Serine => CMP + H+ + Phosphatidylserine (ditetradecanoyl, n-C14:0) | cytosol | - | WP_093324563.1 | -
Phosphatidylserine decarboxylase (n-C14:0) | H+ + Phosphatidylserine (ditetradecanoyl, n-C14:0) => CO2 + Phosphatidylethanolamine (ditetradecanoyl, n-C14:0) | cytosol | - | - | -
Acyl-(acyl carrier protein):phosphate acyltransferase (C14:1) | H+ + Phosphate + Cis-tetradec-7-enoyl-[acyl-carrier protein] (n-C14:1) => Acyl carrier protein + Tetradecanoyl-phosphate (n-C14:1) | cytosol | - | WP_093319734.1 or (WP_054001569.1 and WP_093319734.1) | -
Acyl-phosphate:glycerol-3-phosphate acyltransferase (C14:1) | Glycerol 3-phosphate + Tetradecanoyl-phosphate (n-C14:1) => 1-tetradec-7-enoyl-sn-glycerol 3-phosphate + H+ + Phosphate | cytosol | - | WP_093324357.1 | -
1-tetradec-7-enoyl-sn-glycerol 3-phosphate O-acyltransferase (n-C14:1) | 1-tetradec-7-enoyl-sn-glycerol 3-phosphate + Cis-tetradec-7-enoyl-[acyl-carrier protein] (n-C14:1) => Acyl carrier protein + 1,2-ditetradec-7-enoyl-sn-glycerol 3-phosphate | cytosol | 2.3.1.51 | WP_093323008.1 | -
CDP-diacylglycerol synthetase (n-C14:1) | CTP + H+ + 1,2-ditetradec-7-enoyl-sn-glycerol 3-phosphate => CDP-1,2-ditetradec-7-enoylglycerol + Diphosphate | cytosol | 2.7.7.41 | WP_093320693.1 or WP_093323756.1 | -
Phosphatidylglycerol synthase (n-C14:1) | CDP-1,2-ditetradec-7-enoylglycerol + Glycerol 3-phosphate => CMP + H+ + Phosphatidylglycerophosphate (ditetradec-7-enoyl, n-C14:1) | cytosol | - | WP_093324367.1 | -
Phosphatidylglycerol phosphate phosphatase (n-C14:1) | H2O + Phosphatidylglycerophosphate (ditetradec-7-enoyl, n-C14:1) => Phosphatidylglycerol (ditetradec-7-enoyl, n-C14:1) + Phosphate | cytosol | - | WP_093320539.1 | -
Phosphatidylserine syntase (n-C14:1) | CDP-1,2-ditetradec-7-enoylglycerol + L-Serine => CMP + H+ + Phosphatidylserine (ditetradec-7-enoyl, n-C14:1) | cytosol | - | WP_093324563.1 | -
Phosphatidylserine decarboxylase (n-C14:1) | H+ + Phosphatidylserine (ditetradec-7-enoyl, n-C14:1) => CO2 + Phosphatidylethanolamine (ditetradec-7-enoyl, n-C14:1) | cytosol | - | - | -
Acyl-(acyl carrier protein):phosphate acyltransferase (C16:0) | H+ + Palmitoyl-ACP (n-C16:0ACP) + Phosphate => Acyl carrier protein + Hexadecanoyl-phosphate (n-C16:0) | cytosol | - | WP_093319734.1 or (WP_054001569.1 and WP_093319734.1) | -
Acyl-phosphate:glycerol-3-phosphate acyltransferase (C16:0) | Glycerol 3-phosphate + Hexadecanoyl-phosphate (n-C16:0) => 1-hexadecanoyl-sn-glycerol 3-phosphate + H+ + Phosphate | cytosol | - | WP_093324357.1 | -
1-hexadecanoyl-sn-glycerol 3-phosphate O-acyltransferase (n-C16:0) | 1-hexadecanoyl-sn-glycerol 3-phosphate + Palmitoyl-ACP (n-C16:0ACP) => Acyl carrier protein + 1,2-dihexadecanoyl-sn-glycerol 3-phosphate | cytosol | 2.3.1.51 | WP_093323008.1 | -
CDP-diacylglycerol synthetase (n-C16:0) | CTP + H+ + 1,2-dihexadecanoyl-sn-glycerol 3-phosphate => CDP-1,2-dihexadecanoylglycerol + Diphosphate | cytosol | 2.7.7.41 | WP_093320693.1 or WP_093323756.1 | -
Phosphatidylglycerol synthase (n-C16:0) | CDP-1,2-dihexadecanoylglycerol + Glycerol 3-phosphate => CMP + H+ + Phosphatidylglycerophosphate (dihexadecanoyl, n-C16:0) | cytosol | 2.7.8.5 | WP_093324367.1 | -
Phosphatidylglycerol phosphate phosphatase (n-C16:0) | H2O + Phosphatidylglycerophosphate (dihexadecanoyl, n-C16:0) => Phosphatidylglycerol (dihexadecanoyl, n-C16:0) + Phosphate | cytosol | 3.1.3.27 | WP_093320539.1 | -
Phosphatidylserine syntase (n-C16:0) | CDP-1,2-dihexadecanoylglycerol + L-Serine => CMP + H+ + Phosphatidylserine (dihexadecanoyl, n-C16:0) | cytosol | 2.7.8.8 | WP_093324563.1 | -
Phosphatidylserine decarboxylase (n-C16:0) | H+ + Phosphatidylserine (dihexadecanoyl, n-C16:0) => CO2 + Phosphatidylethanolamine (dihexadecanoyl, n-C16:0) | cytosol | 4.1.1.65 | - | -
Acyl-(acyl carrier protein):phosphate acyltransferase (C16:1) | H+ + Cis-hexadec-9-enoyl-[acyl-carrier protein] (n-C16:1) + Phosphate => Acyl carrier protein + Hexadecanoyl-phosphate (n-C16:1) | cytosol | - | WP_093319734.1 or (WP_054001569.1 and WP_093319734.1) | -
Acyl-phosphate:glycerol-3-phosphate acyltransferase (C16:1) | Glycerol 3-phosphate + Hexadecanoyl-phosphate (n-C16:1) => 1-hexadec-9-enoyl-sn-glycerol 3-phosphate + H+ + Phosphate | cytosol | - | WP_093324357.1 | -
1-hexadec-7-enoyl-sn-glycerol 3-phosphate O-acyltransferase (n-C16:1) | 1-hexadec-9-enoyl-sn-glycerol 3-phosphate + Cis-hexadec-9-enoyl-[acyl-carrier protein] (n-C16:1) => Acyl carrier protein + 1,2-dihexadec-9-enoyl-sn-glycerol 3-phosphate | cytosol | 2.3.1.51 | WP_093323008.1 | -
CDP-diacylglycerol synthetase (n-C16:1) | CTP + H+ + 1,2-dihexadec-9-enoyl-sn-glycerol 3-phosphate => CDP-1,2-dihexadec-9-enoylglycerol + Diphosphate | cytosol | 2.7.7.41 | WP_093320693.1 or WP_093323756.1 | -
Phosphatidylglycerol synthase (n-C16:1) | CDP-1,2-dihexadec-9-enoylglycerol + Glycerol 3-phosphate => CMP + H+ + Phosphatidylglycerophosphate (dihexadec-9-enoyl, n-C16:1) | cytosol | 2.7.8.5 | WP_093324367.1 | -
Phosphatidylglycerol phosphate phosphatase (n-C16:1) | H2O + Phosphatidylglycerophosphate (dihexadec-9-enoyl, n-C16:1) => Phosphatidylglycerol (dihexadec-9-enoyl, n-C16:1) + Phosphate | cytosol | 3.1.3.27 | WP_093320539.1 | -
Phosphatidylserine syntase (n-C16:1) | CDP-1,2-dihexadec-9-enoylglycerol + L-Serine => CMP + H+ + Phosphatidylserine (dihexadec-9-enoyl, n-C16:1) | cytosol | 2.7.8.8 | WP_093324563.1 | -
Phosphatidylserine decarboxylase (n-C16:1) | H+ + Phosphatidylserine (dihexadec-9-enoyl, n-C16:1) => CO2 + Phosphatidylethanolamine (dihexadec-9enoyl, n-C16:1) | cytosol | 4.1.1.65 | - | -
Acyl-(acyl carrier protein):phosphate acyltransferase (C18:0) | H+ + Octadecanoyl-ACP (n-C18:0ACP) + Phosphate => Acyl carrier protein + Octadecanoyl-phosphate (n-C18:0) | cytosol | - | WP_093319734.1 or (WP_054001569.1 and WP_093319734.1) | -
Acyl-phosphate:glycerol-3-phosphate acyltransferase (C18:0) | Glycerol 3-phosphate + Octadecanoyl-phosphate (n-C18:0) => 1-octadecanoyl-sn-glycerol 3-phosphate + H+ + Phosphate | cytosol | - | WP_093324357.1 | -
1-octadecanoyl-sn-glycerol 3-phosphate O-acyltransferase (n-C18:0) | 1-octadecanoyl-sn-glycerol 3-phosphate + Octadecanoyl-ACP (n-C18:0ACP) => Acyl carrier protein + 1,2-dioctadecanoyl-sn-glycerol 3-phosphate | cytosol | 2.3.1.51 | WP_093323008.1 | -
CDP-diacylglycerol synthetase (n-C18:0) | CTP + H+ + 1,2-dioctadecanoyl-sn-glycerol 3-phosphate => CDP-1,2-dioctadecanoylglycerol + Diphosphate | cytosol | 2.7.7.41 | WP_093320693.1 or WP_093323756.1 | -
Phosphatidylglycerol synthase (n-C18:0) | CDP-1,2-dioctadecanoylglycerol + Glycerol 3-phosphate => CMP + H+ + Phosphatidylglycerophosphate (dioctadecanoyl, n-C18:0) | cytosol | 2.7.8.5 | WP_093324367.1 | -
Phosphatidylglycerol phosphate phosphatase (n-C18:0) | H2O + Phosphatidylglycerophosphate (dioctadecanoyl, n-C18:0) => Phosphatidylglycerol (dioctadecanoyl, n-C18:0) + Phosphate | cytosol | 3.1.3.27 | WP_093320539.1 | -
Phosphatidylserine syntase (n-C18:0) | CDP-1,2-dioctadecanoylglycerol + L-Serine => CMP + H+ + Phosphatidylserine (dioctadecanoyl, n-C18:0) | cytosol | 2.7.8.8 | WP_093324563.1 | -
Phosphatidylserine decarboxylase (n-C18:0) | H+ + Phosphatidylserine (dioctadecanoyl, n-C18:0) => CO2 + Phosphatidylethanolamine (dioctadecanoyl, n-C18:0) | cytosol | 4.1.1.65 | - | -
Acyl-(acyl carrier protein):phosphate acyltransferase (C18:1) | H+ + Cis-octadec-11-enoyl-[acyl-carrier protein] (n-C18:1) + Phosphate => Acyl carrier protein + Octadecanoyl-phosphate (n-C18:1) | cytosol | - | WP_093319734.1 or (WP_054001569.1 and WP_093319734.1) | -
Acyl-phosphate:glycerol-3-phosphate acyltransferase (C18:1) | Glycerol 3-phosphate + Octadecanoyl-phosphate (n-C18:1) => 1-octadec-11-enoyl-sn-glycerol 3-phosphate + H+ + Phosphate | cytosol | - | WP_093324357.1 | -
1-octadec-7-enoyl-sn-glycerol 3-phosphate O-acyltransferase (n-C18:1) | 1-octadec-11-enoyl-sn-glycerol 3-phosphate + Cis-octadec-11-enoyl-[acyl-carrier protein] (n-C18:1) => Acyl carrier protein + 1,2-dioctadec-11-enoyl-sn-glycerol 3-phosphate | cytosol | 2.3.1.51 | WP_093323008.1 | -
CDP-diacylglycerol synthetase (n-C18:1) | CTP + H+ + 1,2-dioctadec-11-enoyl-sn-glycerol 3-phosphate => CDP-1,2-dioctadec-11-enoylglycerol + Diphosphate | cytosol | 2.7.7.41 | WP_093320693.1 or WP_093323756.1 | -
Phosphatidylglycerol synthase (n-C18:1) | CDP-1,2-dioctadec-11-enoylglycerol + Glycerol 3-phosphate => CMP + H+ + Phosphatidylglycerophosphate (dioctadec-11-enoyl, n-C18:1) | cytosol | 2.7.8.5 | WP_093324367.1 | -
Phosphatidylglycerol phosphate phosphatase (n-C18:1) | H2O + Phosphatidylglycerophosphate (dioctadec-11-enoyl, n-C18:1) => Phosphatidylglycerol (dioctadec-11-enoyl, n-C18:1) + Phosphate | cytosol | 3.1.3.27 | WP_093320539.1 | -
Phosphatidylserine syntase (n-C18:1) | CDP-1,2-dioctadec-11-enoylglycerol + L-Serine => CMP + H+ + Phosphatidylserine (dioctadec-11-enoyl, n-C18:1) | cytosol | 2.7.8.8 | WP_093324563.1 | -
Phosphatidylserine decarboxylase (n-C18:1) | H+ + Phosphatidylserine (dioctadec-11-enoyl, n-C18:1) => CO2 + Phosphatidylethanolamine (dioctadec-11-enoyl, n-C18:1) | cytosol | 4.1.1.65 | - | -
Lysophospholipase L2 (2-acylglycerophosphoethanolamine, n-C14:0) | 2-Acyl-sn-glycero-3-phosphoethanolamine (n-C14:0) + H2O => Sn-Glycero-3-phosphoethanolamine + H+ + Tetradecanoate (n-C14:0) | cytosol | - | WP_093318940.1 | -
Glycerophosphodiester phosphodiesterase (Glycerophosphoethanolamine) | Sn-Glycero-3-phosphoethanolamine + H2O => Ethanolamine + Glycerol 3-phosphate + H+ | cytosol | 3.1.4.46 | WP_093319584.1 or WP_093320350.1 or WP_093324748.1 | -
Glycerol-3-phosphate acyltransferase (C12:0) | Dodecanoyl-ACP (n-C12:0ACP) + Glycerol 3-phosphate => 1-dodecanoyl-sn-glycerol 3-phosphate + Acyl carrier protein | cytosol | 2.3.1.15 | WP_093322839.1 | -
Glycerol-3-phosphate acyltransferase (C16:0) | Glycerol 3-phosphate + Palmitoyl-ACP (n-C16:0ACP) => 1-hexadecanoyl-sn-glycerol 3-phosphate + Acyl carrier protein | cytosol | 2.3.1.15 | WP_093322839.1 | -
Glycerol-3-phosphate acyltransferase (C16:1) | Glycerol 3-phosphate + Cis-hexadec-9-enoyl-[acyl-carrier protein] (n-C16:1) => 1-hexadec-9-enoyl-sn-glycerol 3-phosphate + Acyl carrier protein | cytosol | 2.3.1.15 | WP_093322839.1 | -
Glycerol-3-phosphate acyltransferase (C18:0) | Glycerol 3-phosphate + Octadecanoyl-ACP (n-C18:0ACP) => 1-octadecanoyl-sn-glycerol 3-phosphate + Acyl carrier protein | cytosol | 2.3.1.15 | WP_093322839.1 | -
Glycerol-3-phosphate acyltransferase (C18:1) | Glycerol 3-phosphate + Cis-octadec-11-enoyl-[acyl-carrier protein] (n-C18:1) => 1-octadec-11-enoyl-sn-glycerol 3-phosphate + Acyl carrier protein | cytosol | 2.3.1.15 | WP_093322839.1 | -
Glycerol-3-phosphate dehydrogenase (NAD) | Glycerol 3-phosphate + NAD+ <=> Dihydroxyacetone phosphate + H+ + NADH | cytosol | 1.1.1.94 | WP_093323883.1 | -
Lysophospholipase L2 (2-acylglycerophosphoethanolamine, n-C14:1) | 2-Acyl-sn-glycero-3-phosphoethanolamine (n-C14:1) + H2O => Sn-Glycero-3-phosphoethanolamine + H+ + Tetradecenoate (n-C14:1) | cytosol | - | WP_093318940.1 | -
2-acyl-glycerophospho-ethanolamine acyltransferase (n-C14:1) | 2-Acyl-sn-glycero-3-phosphoethanolamine (n-C14:1) + ATP + Tetradecenoate (n-C14:1) => AMP + Phosphatidylethanolamine (ditetradec-7-enoyl, n-C14:1) + Diphosphate | cytosol | - | - | -
Lysophospholipase L2 (2-acylglycerophosphoethanolamine, n-C16:0) | 2-Acyl-sn-glycero-3-phosphoethanolamine (n-C16:0) + H2O => Sn-Glycero-3-phosphoethanolamine + H+ + Hexadecanoate (n-C16:0) | cytosol | 3.1.1.5 | WP_093318940.1 | -
Lysophospholipase L2 (2-acylglycerophosphoethanolamine, n-C16:1) | 2-Acyl-sn-glycero-3-phosphoethanolamine (n-C16:1) + H2O => Sn-Glycero-3-phosphoethanolamine + H+ + Hexadecenoate (n-C16:1) | cytosol | - | WP_093318940.1 | -
Lysophospholipase L2 (2-acylglycerophosphoethanolamine, n-C18:0) | 2-Acyl-sn-glycero-3-phosphoethanolamine (n-C18:0) + H2O => Sn-Glycero-3-phosphoethanolamine + H+ + Octadecanoate (n-C18:0) | cytosol | 3.1.1.5 | WP_093318940.1 | -
Lysophospholipase L2 (2-acylglycerophosphoethanolamine, n-C18:1) | 2-Acyl-sn-glycero-3-phosphoethanolamine (n-C18:1) + H2O => Sn-Glycero-3-phosphoethanolamine + H+ + Octadecenoate (n-C18:1) | cytosol | - | WP_093318940.1 | -
Lysophospholipase L2 (2-acylglycerophosphoglycerol, n-C18:1) | 2-Acyl-sn-glycero-3-phosphoglycerol (n-C18:1) + H2O => Glycerophosphoglycerol + H+ + Octadecenoate (n-C18:1) | cytosol | - | WP_093318940.1 | -
Glycerophosphodiester phosphodiesterase (Glycerophosphoglycerol) | Glycerophosphoglycerol + H2O => Glycerol + Glycerol 3-phosphate + H+ | cytosol | 3.1.4.46 | WP_093320350.1 or WP_093324748.1 | -
Phosphatidylglycerol phosphate phosphatase (periplasm, n-C14:0) | H2O + Phosphatidylglycerophosphate (didodecanoyl, n-C12:0) => Phosphatidylglycerol (didodecanoyl, n-C12:0) + Phosphate | periplasm | 3.1.3.27 | WP_093320539.1 | -
Cardiolipin synthase (periplasmic, n-C12:0) | 2 Phosphatidylglycerol (didodecanoyl, n-C12:0) <=> Cardiolipin (tetradodecanoyl, n-C12:0) + Glycerol | periplasm | - | WP_093320154.1 or WP_093321978.1 | -
Cardiolipin hydrolase (periplasm, n-C12:0) | Cardiolipin (tetradodecanoyl, n-C12:0) + H2O => H+ + 1,2-didodecanoyl-sn-glycerol 3-phosphate + Phosphatidylglycerol (didodecanoyl, n-C12:0) | periplasm | - | - | -
Phospholipase A2 (phosphatidate, n-C12:0) (periplasm) | H2O + 1,2-didodecanoyl-sn-glycerol 3-phosphate => 1-dodecanoyl-sn-glycerol 3-phosphate + Dodecanoate (n-C12:0) + H+ | periplasm | 3.1.1.4 | - | -
Lysophospholipase L1 (2-acylglycerophosphotidate, n-C12:0) (periplasm) | 1-dodecanoyl-sn-glycerol 3-phosphate + H2O => Dodecanoate (n-C12:0) + Glycerol 3-phosphate + H+ | periplasm | 3.1.1.5 | WP_093322864.1 | -
Cardiolipin synthase (periplasmic, n-C14:0) | 2 Phosphatidylglycerol (ditetradecanoyl, n-C14:0) <=> Cardiolipin (tetratetradecanoyl, n-C14:0) + Glycerol | periplasm | - | WP_093321978.1 | -
Cardiolipin hydrolase (periplasm, n-C14:0) | Cardiolipin (tetratetradecanoyl, n-C14:0) + H2O => H+ + 1,2-ditetradecanoyl-sn-glycerol 3-phosphate + Phosphatidylglycerol (ditetradecanoyl, n-C14:0) | periplasm | - | - | -
Phospholipase A2 (phosphatidate, n-C14:0) (periplasm) | H2O + 1,2-ditetradecanoyl-sn-glycerol 3-phosphate => 1-tetradecanoyl-sn-glycerol 3-phosphate + H+ + Tetradecanoate (n-C14:0) | periplasm | 3.1.1.4 | - | -
Lysophospholipase L1 (2-acylglycerophosphotidate, n-C14:0) (periplasm) | 1-tetradecanoyl-sn-glycerol 3-phosphate + H2O => Glycerol 3-phosphate + H+ + Tetradecanoate (n-C14:0) | periplasm | 3.1.1.5 | WP_093322864.1 | -
Cardiolipin synthase (periplasmic, n-C14:1) | 2 Phosphatidylglycerol (ditetradec-7-enoyl, n-C14:1) <=> Cardiolipin (tetratetradec-7-enoyl, n-C14:1) + Glycerol | periplasm | - | WP_093321978.1 | -
Cardiolipin hydrolase (periplasm, n-C14:1) | Cardiolipin (tetratetradec-7-enoyl, n-C14:1) + H2O => H+ + 1,2-ditetradec-7-enoyl-sn-glycerol 3-phosphate + Phosphatidylglycerol (ditetradec-7-enoyl, n-C14:1) | periplasm | - | - | -
Phospholipase A2 (phosphatidate, n-C14:1) (periplasm) | H2O + 1,2-ditetradec-7-enoyl-sn-glycerol 3-phosphate => 1-tetradec-7-enoyl-sn-glycerol 3-phosphate + H+ + Tetradecenoate (n-C14:1) | periplasm | 3.1.1.4 | - | -
Lysophospholipase L1 (2-acylglycerophosphotidate, n-C14:1) (periplasm) | 1-tetradec-7-enoyl-sn-glycerol 3-phosphate + H2O => Glycerol 3-phosphate + H+ + Tetradecenoate (n-C14:1) | periplasm | 3.1.1.5 | WP_093322864.1 | -
Cardiolipin synthase (periplasmic, n-C16:0) | 2 Phosphatidylglycerol (dihexadecanoyl, n-C16:0) <=> Cardiolipin (tetrahexadecanoyl, n-C16:0) + Glycerol | periplasm | - | WP_093320154.1 or WP_093321978.1 | -
Cardiolipin hydrolase (periplasm, n-C16:0) | Cardiolipin (tetrahexadecanoyl, n-C16:0) + H2O => H+ + 1,2-dihexadecanoyl-sn-glycerol 3-phosphate + Phosphatidylglycerol (dihexadecanoyl, n-C16:0) | periplasm | - | - | -
Phospholipase A2 (phosphatidate, n-C16:0) (periplasm) | H2O + 1,2-dihexadecanoyl-sn-glycerol 3-phosphate => 1-hexadecanoyl-sn-glycerol 3-phosphate + H+ + Hexadecanoate (n-C16:0) | periplasm | 3.1.1.4 | - | -
Lysophospholipase L1 (2-acylglycerophosphotidate, n-C16:0) (periplasm) | 1-hexadecanoyl-sn-glycerol 3-phosphate + H2O => Glycerol 3-phosphate + H+ + Hexadecanoate (n-C16:0) | periplasm | 3.1.1.5 | WP_093322864.1 | -
Cardiolipin synthase (periplasmic, n-C16:1) | 2 Phosphatidylglycerol (dihexadec-9-enoyl, n-C16:1) <=> Cardiolipin (tetrahexadec-9-enoyl, n-C16:1) + Glycerol | periplasm | - | WP_093320154.1 or WP_093321978.1 | -
Cardiolipin hydrolase (periplasm, n-C16:1) | Cardiolipin (tetrahexadec-9-enoyl, n-C16:1) + H2O => H+ + 1,2-dihexadec-9-enoyl-sn-glycerol 3-phosphate + Phosphatidylglycerol (dihexadec-9-enoyl, n-C16:1) | periplasm | - | - | -
Phospholipase A2 (phosphatidate, n-C16:1) (periplasm) | H2O + 1,2-dihexadec-9-enoyl-sn-glycerol 3-phosphate => 1-hexadec-9-enoyl-sn-glycerol 3-phosphate + H+ + Hexadecenoate (n-C16:1) | periplasm | - | - | -
Lysophospholipase L1 (2-acylglycerophosphotidate, n-C16:1) (periplasm) | 1-hexadec-9-enoyl-sn-glycerol 3-phosphate + H2O => Glycerol 3-phosphate + H+ + Hexadecenoate (n-C16:1) | periplasm | - | WP_093322864.1 | -
Cardiolipin synthase (periplasmic, n-C18:0) | 2 Phosphatidylglycerol (dioctadecanoyl, n-C18:0) <=> Cardiolipin (tetraoctadecanoyl, n-C18:0) + Glycerol | periplasm | - | WP_093320154.1 or WP_093321978.1 | -
Cardiolipin hydrolase (periplasm, n-C18:0) | Cardiolipin (tetraoctadecanoyl, n-C18:0) + H2O => H+ + 1,2-dioctadecanoyl-sn-glycerol 3-phosphate + Phosphatidylglycerol (dioctadecanoyl, n-C18:0) | periplasm | - | - | -
Phospholipase A2 (phosphatidate, n-C18:0) (periplasm) | H2O + 1,2-dioctadecanoyl-sn-glycerol 3-phosphate => 1-octadecanoyl-sn-glycerol 3-phosphate + H+ + Octadecanoate (n-C18:0) | periplasm | 3.1.1.4 | - | -
Lysophospholipase L1 (2-acylglycerophosphotidate, n-C18:0) (periplasm) | 1-octadecanoyl-sn-glycerol 3-phosphate + H2O => Glycerol 3-phosphate + H+ + Octadecanoate (n-C18:0) | periplasm | 3.1.1.5 | WP_093322864.1 | -
Cardiolipin synthase (periplasmic, n-C18:1) | 2 Phosphatidylglycerol (dioctadec-11-enoyl, n-C18:1) <=> Cardiolipin (tetraoctadec-11-enoyl, n-C18:1) + Glycerol | periplasm | - | WP_093320154.1 or WP_093321978.1 | -
Cardiolipin hydrolase (periplasm, n-C18:1) | Cardiolipin (tetraoctadec-11-enoyl, n-C18:1) + H2O => H+ + 1,2-dioctadec-11-enoyl-sn-glycerol 3-phosphate + Phosphatidylglycerol (dioctadec-11-enoyl, n-C18:1) | periplasm | - | - | -
Phospholipase A2 (phosphatidate, n-C18:1) (periplasm) | H2O + 1,2-dioctadec-11-enoyl-sn-glycerol 3-phosphate => 1-octadec-11-enoyl-sn-glycerol 3-phosphate + H+ + Octadecenoate (n-C18:1) | periplasm | - | - | -
Lysophospholipase L1 (2-acylglycerophosphotidate, n-C18:1) (periplasm) | 1-octadec-11-enoyl-sn-glycerol 3-phosphate + H2O => Glycerol 3-phosphate + H+ + Octadecenoate (n-C18:1) | periplasm | - | WP_093322864.1 | -
Phospholipase A1 (phosphatidylglycerol, n-C18:1) (periplasm) | H2O + Phosphatidylglycerol (dioctadec-11-enoyl, n-C18:1) => 2-Acyl-sn-glycero-3-phosphoglycerol (n-C18:1) + H+ + Octadecenoate (n-C18:1) | periplasm | - | - | -
Phosphatidylglycerol phosphate phosphatase (periplasm, n-C14:0) | H2O + Phosphatidylglycerophosphate (ditetradecanoyl, n-C14:0) => Phosphatidylglycerol (ditetradecanoyl, n-C14:0) + Phosphate | periplasm | - | WP_093320539.1 | -
Phosphatidylglycerol phosphate phosphatase (periplasm, n-C14:1) | H2O + Phosphatidylglycerophosphate (ditetradec-7-enoyl, n-C14:1) => Phosphatidylglycerol (ditetradec-7-enoyl, n-C14:1) + Phosphate | periplasm | - | WP_093320539.1 | -
Phosphatidylglycerol phosphate phosphatase (periplasm, n-C16:0) | H2O + Phosphatidylglycerophosphate (dihexadecanoyl, n-C16:0) => Phosphatidylglycerol (dihexadecanoyl, n-C16:0) + Phosphate | periplasm | 3.1.3.27 | WP_093320539.1 | -
Phosphatidylglycerol phosphate phosphatase (periplasm, n-C16:1) | H2O + Phosphatidylglycerophosphate (dihexadec-9-enoyl, n-C16:1) => Phosphatidylglycerol (dihexadec-9-enoyl, n-C16:1) + Phosphate | periplasm | 3.1.3.27 | WP_093320539.1 | -
Phosphatidylglycerol phosphate phosphatase (periplasm, n-C18:0) | H2O + Phosphatidylglycerophosphate (dioctadecanoyl, n-C18:0) => Phosphatidylglycerol (dioctadecanoyl, n-C18:0) + Phosphate | periplasm | 3.1.3.27 | WP_093320539.1 | -
Phosphatidylglycerol phosphate phosphatase (periplasm, n-C18:1) | H2O + Phosphatidylglycerophosphate (dioctadec-11-enoyl, n-C18:1) => Phosphatidylglycerol (dioctadec-11-enoyl, n-C18:1) + Phosphate | periplasm | 3.1.3.27 | WP_093320539.1 | -
Phospholipase A1 (phosphatidylethanolamine, n-C14:0) (periplasm) | H2O + Phosphatidylethanolamine (ditetradecanoyl, n-C14:0) => 2-Acyl-sn-glycero-3-phosphoethanolamine (n-C14:0) + H+ + Tetradecanoate (n-C14:0) | periplasm | - | - | -
Phospholipase A1 (phosphatidylethanolamine, n-C14:1) (periplasm) | H2O + Phosphatidylethanolamine (ditetradec-7-enoyl, n-C14:1) => 2-Acyl-sn-glycero-3-phosphoethanolamine (n-C14:1) + H+ + Tetradecenoate (n-C14:1) | periplasm | - | - | -
Phospholipase A1 (phosphatidylethanolamine, n-C16:0) (periplasm) | H2O + Phosphatidylethanolamine (dihexadecanoyl, n-C16:0) => 2-Acyl-sn-glycero-3-phosphoethanolamine (n-C16:0) + H+ + Hexadecanoate (n-C16:0) | periplasm | 3.1.1.32 | - | -
Phospholipase A1 (phosphatidylethanolamine, n-C16:1) (periplasm) | H2O + Phosphatidylethanolamine (dihexadec-9enoyl, n-C16:1) => 2-Acyl-sn-glycero-3-phosphoethanolamine (n-C16:1) + H+ + Hexadecenoate (n-C16:1) | periplasm | - | - | -
Phospholipase A1 (phosphatidylethanolamine, n-C18:0) (periplasm) | H2O + Phosphatidylethanolamine (dioctadecanoyl, n-C18:0) => 2-Acyl-sn-glycero-3-phosphoethanolamine (n-C18:0) + H+ + Octadecanoate (n-C18:0) | periplasm | 3.1.1.32 | - | -
Phospholipase A1 (phosphatidylethanolamine, n-C18:1) (periplasm) | H2O + Phosphatidylethanolamine (dioctadec-11-enoyl, n-C18:1) => 2-Acyl-sn-glycero-3-phosphoethanolamine (n-C18:1) + H+ + Octadecenoate (n-C18:1) | periplasm | - | - | -
Phospholipase A2 (phosphatidylethanolamine, n-C12:0) (periplasm) | H2O + Phosphatidylethanolamine (didodecanoyl, n-C12:0) => 1-Acyl-sn-glycero-3-phosphoethanolamine (n-C12:0) + Dodecanoate (n-C12:0) + H+ | periplasm | - | - | -
Lysophospholipase L1 (2-acylglycerophosphoethanolamine, n-C12:0) (periplasm) | 1-Acyl-sn-glycero-3-phosphoethanolamine (n-C12:0) + H2O => Dodecanoate (n-C12:0) + Sn-Glycero-3-phosphoethanolamine + H+ | periplasm | - | WP_093322864.1 | -
Sulfite reductase | 5 H+ + 3 NADH + Sulfite => 3 H2O + Hydrogen sulfide + 3 NAD+ | cytosol | - | - | -

Genes: WP_093319734.1, WP_054001569.1, WP_093323008.1, WP_093324357.1, WP_093320154.1, WP_093321978.1, WP_093320693.1, WP_093323756.1, WP_093322839.1, WP_093323883.1, WP_093319584.1, WP_093320350.1, WP_093324748.1, WP_093322864.1, WP_093318940.1, WP_093320539.1, WP_093324367.1, WP_093324563.1